CTP biosynthesis via salvage pathway in Oreochromis aureus

Class: Pyrimidine metabolism. Proteins placed by automatic annotation (unreviewed entries).

Sub-pathway: CTP from cytidine
Step 1 of 3: uridine/cytidine kinase (EC 2.7.1.48). Genes: uck2a (A0A668S299), uck2b (A0A668V8N8)
  uridine + ATP = UMP + ADP + H(+) [RHEA:16825]
  cytidine + ATP = CMP + ADP + H(+) [RHEA:24674]
Step 1 of 3: uridine/cytidine kinase (EC 2.7.1.48). Genes: si:ch211-243j20.2 (A0A668RJT2), UCK1 (A0A668RK33), uckl1a (A0A668RV96), uckl1b (A0A668U935)
  cytidine + ATP = CMP + ADP + H(+) [RHEA:24674]
  uridine + ATP = UMP + ADP + H(+) [RHEA:16825]

Not placed at a step:
Other members. Genes: uckl1a (A0A668RP83)
